Aminoacyl-tRNA biosynthesis in Brettanomyces bruxellensis
Subsystem of ecModel_batch_curated (Yeast-Species-GEMs, ec_Dekkera_bruxellensis_GEM), a genome-scale metabolic model of Brettanomyces bruxellensis. It holds 34 reactions and 33 genes.

1. arginyl-tRNA synthetase (r_0209), EC 6.1.1.19
   ATP + L-arginine + tRNA(Arg) => AMP + Arg-tRNA(Arg) + diphosphate  (cytoplasm)
   Genes: A0A3F2Y6Z3_DEKBR

2. arginyl-tRNA synthetase (r_0210), EC 6.1.1.19
   ATP + L-arginine + tRNA(Arg) => AMP + Arg-tRNA(Arg) + diphosphate  (mitochondrion)
   Genes: A0A3F2Y6Z3_DEKBR

3. Asparaginyl-tRNA synthetase (r_0212), EC 6.1.1.22
   ATP + L-asparagine + tRNA(Asn) => AMP + Asn-tRNA(Asn) + diphosphate  (cytoplasm)
   Genes: ARG4

4. Aspartyl-tRNA synthetase (r_0220), EC 6.1.1.12
   ATP + L-aspartate + tRNA(Asp) => AMP + Asp-tRNA(Asp) + diphosphate  (cytoplasm)
   Genes: A0A3F2Y535_DEKBR

5. Aspartyl-tRNA synthetase (r_0221), EC 6.1.1.12
   ATP + L-aspartate + tRNA(Asp) => AMP + Asp-tRNA(Asp) + diphosphate  (mitochondrion)
   Genes: A0A3F2Y8P8_DEKBR

6. cysteinyl-tRNA synthetase (r_0313), EC 6.1.1.16
   ATP + L-cysteine + tRNA(Cys) => AMP + Cys-tRNA(Cys) + diphosphate  (cytoplasm)
   Genes: A0A3F2Y311_DEKBR

7. glutaminyl-tRNA synthetase (r_0478), EC 6.1.1.18
   ATP + L-glutamine + tRNA(Gln) => AMP + diphosphate + Gln-tRNA(Gln)  (cytoplasm)
   Genes: A0A3F2XY24_DEKBR

8. glutamyl-tRNA synthetase (r_0479), EC 6.1.1.17
   ATP + L-glutamate + tRNA(Glu) => AMP + diphosphate + Glu-tRNA(Glu)  (cytoplasm)
   Genes: A0A3F2XWD7_DEKBR

9. glutamyl-tRNA synthetase (r_0480), EC 6.1.1.17
   ATP + L-glutamate + tRNA(Glu) => AMP + diphosphate + Glu-tRNA(Glu)  (mitochondrion)
   Genes: A0A3F2Y4Q6_DEKBR

10. glycyl-tRNA synthetase (r_0512), EC 6.1.1.14
   ATP + L-glycine + tRNA(Gly) => AMP + diphosphate + Gly-tRNA(Gly)  (cytoplasm)
   Genes: A0A3F2Y5M3_DEKBR

11. histidyl-tRNA synthetase (r_0539), EC 6.1.1.21
   ATP + L-histidine + tRNA(His) => AMP + diphosphate + His-tRNA(His)  (cytoplasm)
   Genes: A0A3F2XZN8_DEKBR

12. histidyl-tRNA synthetase (r_0540), EC 6.1.1.21
   ATP + L-histidine + tRNA(His) => AMP + diphosphate + His-tRNA(His)  (mitochondrion)
   Genes: A0A3F2XZN8_DEKBR

13. isoleucyl-tRNA synthetase (r_0665), EC 6.1.1.5
   ATP + L-isoleucine + tRNA(Ile) => AMP + diphosphate + Ile-tRNA(Ile)  (cytoplasm)
   Genes: Dekkera_bruxellensis@Seq_2447

14. isoleucyl-tRNA synthetase (r_0666), EC 6.1.1.5
   ATP + L-isoleucine + tRNA(Ile) => AMP + diphosphate + Ile-tRNA(Ile)  (mitochondrion)
   Genes: A0A3F2Y0M3_DEKBR

15. leucyl-tRNA synthetase (r_0701), EC 6.1.1.4
   ATP + L-leucine + tRNA(Leu) => AMP + diphosphate + Leu-tRNA(Leu)  (cytoplasm)
   Genes: A0A3F2XWI8_DEKBR

16. leucyl-tRNA synthetase (r_0702), EC 6.1.1.4
   ATP + L-leucine + tRNA(Leu) => AMP + diphosphate + Leu-tRNA(Leu)  (mitochondrion)
   Genes: A0A3F2Y8C0_DEKBR

17. lysyl-tRNA synthetase (r_0711), EC 6.1.1.6
   ATP + L-lysine + tRNA(Lys) => AMP + diphosphate + Lys-tRNA(Lys)  (cytoplasm)
   Genes: Dekkera_bruxellensis@Seq_126

18. lysyl-tRNA synthetase (r_0712), EC 6.1.1.6
   ATP + L-lysine + tRNA(Lys) => AMP + diphosphate + Lys-tRNA(Lys)  (mitochondrion)
   Genes: A0A3F2Y3T1_DEKBR

19. methionyl-tRNA synthetase (r_0729), EC 6.1.1.10
   ATP + L-methionine + tRNA(Met) => AMP + diphosphate + Met-tRNA(Met)  (cytoplasm)
   Genes: A0A3F2Y5P8_DEKBR or A0A3F2Y5P8_DEKBR

20. methionyl-tRNA synthetase (r_0730), EC 6.1.1.10
   ATP + L-methionine + tRNA(Met) => AMP + diphosphate + Met-tRNA(Met)  (mitochondrion)
   Genes: A0A3F2XX85_DEKBR

21. methionyl-tRNA formyltransferase (r_0728), EC 2.1.2.9
   10-formyl-THF + Met-tRNA(Met) => fMet-tRNA(fMet) + H+ + THF  (mitochondrion)
   Genes: A0A3F2Y2D3_DEKBR

22. phenylalanyl-tRNA synthetase (r_0852), EC 6.1.1.20
   ATP + L-phenylalanine + tRNA(Phe) => AMP + diphosphate + Phe-tRNA(Phe)  (cytoplasm)
   Genes: FRS2 and Dekkera_bruxellensis@Seq_2202

23. phenylalanyl-tRNA synthetase (r_0853), EC 6.1.1.20
   ATP + L-phenylalanine + tRNA(Phe) => AMP + diphosphate + Phe-tRNA(Phe)  (mitochondrion)
   Genes: A0A3F2XYR4_DEKBR

24. prolyl-tRNA synthetase (r_0941), EC 6.1.1.15
   ATP + L-proline + tRNA(Pro) => AMP + diphosphate + H+ + Pro-tRNA(Pro)  (cytoplasm)
   Genes: Dekkera_bruxellensis@Seq_3129

25. seryl-tRNA synthetase (r_0995), EC 6.1.1.11
   ATP + L-serine + tRNA(Ser) => AMP + diphosphate + Ser-tRNA(Ser)  (cytoplasm)
   Genes: SES1 or Dekkera_bruxellensis@Seq_1301

26. threonyl-tRNA synthetase (r_1042), EC 6.1.1.3
   ATP + L-threonine + tRNA(Thr) => AMP + diphosphate + Thr-tRNA(Thr)  (cytoplasm)
   Genes: A0A3F2Y9L8_DEKBR

27. threonyl-tRNA synthetase (r_1043), EC 6.1.1.3
   ATP + L-threonine + tRNA(Thr) => AMP + diphosphate + Thr-tRNA(Thr)  (mitochondrion)
   Genes: A0A3F2Y190_DEKBR

28. tryptophanyl-tRNA synthetase (r_1057), EC 6.1.1.2
   ATP + L-tryptophan + tRNA(Trp) => AMP + diphosphate + Trp-tRNA(Trp)  (cytoplasm)
   Genes: A0A3F2XYC0_DEKBR

29. tryptophanyl-tRNA synthetase (r_1058), EC 6.1.1.2
   ATP + L-tryptophan + tRNA(Trp) => AMP + diphosphate + Trp-tRNA(Trp)  (mitochondrion)
   Genes: A0A3F2Y9F6_DEKBR

30. valyl-tRNA synthetase (r_1089), EC 6.1.1.9
   ATP + L-valine + tRNA(Val) => AMP + diphosphate + Val-tRNA(Val)  (cytoplasm)
   Genes: A0A3F2Y6I0_DEKBR

31. valyl-tRNA synthetase (r_1090), EC 6.1.1.9
   ATP + L-valine + tRNA(Val) => AMP + diphosphate + Val-tRNA(Val)  (mitochondrion)
   Genes: A0A3F2Y6I0_DEKBR

32. alanyl-tRNA synthetase (No1) (r_0157No1)
   ATP + L-alanine + tRNA(Ala) + 2.3148e-06 prot_A0A3F2Y719 => Ala-tRNA(Ala) + AMP + diphosphate  (cytoplasm)
   Genes: A0A3F2Y719_DEKBR

33. amidase (No1) (r_0199No1)
   4-guanidinobutanamide + H2O + 2.354e-05 prot_A0A3F2Y8Z5 => 4-guanidinobutanoic acid + ammonium  (cytoplasm)
   Genes: A0A3F2Y8Z5_DEKBR

34. tyrosyl-tRNA synthetase (No1) (r_1066No1)
   ATP + L-tyrosine + tRNA(Tyr) + 6.1728e-06 prot_A0A3F2Y086 => AMP + diphosphate + Tyr-tRNA(Tyr)  (cytoplasm)
   Genes: A0A3F2Y086_DEKBR

Genes: A0A3F2Y6Z3_DEKBR, ARG4, A0A3F2Y535_DEKBR, A0A3F2Y8P8_DEKBR, A0A3F2Y311_DEKBR, A0A3F2XY24_DEKBR, A0A3F2XWD7_DEKBR, A0A3F2Y4Q6_DEKBR, A0A3F2Y5M3_DEKBR, A0A3F2XZN8_DEKBR, Dekkera_bruxellensis@Seq_2447, A0A3F2Y0M3_DEKBR, A0A3F2XWI8_DEKBR, A0A3F2Y8C0_DEKBR, Dekkera_bruxellensis@Seq_126, A0A3F2Y3T1_DEKBR, A0A3F2Y2D3_DEKBR, A0A3F2Y5P8_DEKBR, A0A3F2XX85_DEKBR, FRS2, Dekkera_bruxellensis@Seq_2202, A0A3F2XYR4_DEKBR, Dekkera_bruxellensis@Seq_3129, SES1, Dekkera_bruxellensis@Seq_1301, A0A3F2Y9L8_DEKBR, A0A3F2Y190_DEKBR, A0A3F2XYC0_DEKBR, A0A3F2Y9F6_DEKBR, A0A3F2Y6I0_DEKBR, A0A3F2Y719_DEKBR, A0A3F2Y8Z5_DEKBR, A0A3F2Y086_DEKBR